Organism: Arabidopsis thaliana
Source: PlantRegMap

Targets with a motif in open or footprinted chromatin (1525):
2-Cys Prx B, AACT1, AAE18, ABCA2, ABCB29, ABCB7, ABCE1, ABCG32, ABCI20, ABO5, ABR1, ACA11, ACC1, ACR11, ACS10, ADNT1, ADR1-L1, ADR1-L2, AE7, AFP2, AGL26, AGL30, AGP17, AIRP2, AK-LYS1,
AKR2, ALIS1, ALMT9, AMK2, ANT1, AO1, AP1, APC7, APG10, APPR6, APR2, AQI, ARC3, ARP5, ARP6, ASA1, ASG3, ASHR2, ASN3, AT-HF, AT-IE, AT1G01100, AT1G01448, AT1G01453, AT1G01830,
AT1G01890, AT1G01930, AT1G01940, AT1G02620, AT1G02740, AT1G02750, AT1G02816, AT1G02890, AT1G02960, AT1G03540, AT1G03650, AT1G04945, AT1G05280, AT1G05350, AT1G05380, AT1G05720, AT1G05840, AT1G06002, AT1G06200, AT1G06210, AT1G06720, AT1G06730, AT1G06840, AT1G06960, AT1G07160,
AT1G07170, AT1G07820, AT1G07830, AT1G07840, AT1G07990, AT1G08390, AT1G08400, AT1G08410, AT1G08710, AT1G08845, AT1G09110, AT1G10530, AT1G10720, AT1G11220, AT1G11630, AT1G11640, AT1G11710, AT1G12020, AT1G12244, AT1G12290, AT1G12800, AT1G14060, AT1G14345, AT1G14780, AT1G14810,
AT1G14990, AT1G15175, AT1G15180, AT1G15825, AT1G15830, AT1G15930, AT1G16270, AT1G16430, AT1G16445, AT1G16570, AT1G16630, AT1G16650, AT1G16740, AT1G17090, AT1G17330, AT1G17350, AT1G17520, AT1G17665, AT1G18280, AT1G18540, AT1G18560, AT1G18680, AT1G19485, AT1G19650, AT1G20060,
AT1G20065, AT1G20410, AT1G20420, AT1G20480, AT1G20490, AT1G20580, AT1G20691, AT1G21000, AT1G21350, AT1G21770, AT1G22320, AT1G22750, AT1G22882, AT1G23070, AT1G23220, AT1G23280, AT1G23465, AT1G23850, AT1G23970, AT1G24040, AT1G24050, AT1G24350, AT1G25275, AT1G26160, AT1G26470,
AT1G26660, AT1G27090, AT1G27210, AT1G27213, AT1G27400, AT1G27420, AT1G27435, AT1G27470, AT1G27480, AT1G27520, AT1G28280, AT1G28281, AT1G28540, AT1G28760, AT1G28815, AT1G28940, AT1G29320, AT1G29470, AT1G29680, AT1G30090, AT1G30475, AT1G30800, AT1G30890, AT1G31150, AT1G31410,
AT1G31730, AT1G31790, AT1G31835, AT1G31840, AT1G31870, AT1G32530, AT1G32610, AT1G32620, AT1G32630, AT1G33250, AT1G33290, AT1G33350, AT1G33360, AT1G33415, AT1G34010, AT1G34110, AT1G34300, AT1G34315, AT1G34360, AT1G43245, AT1G43860, AT1G44740, AT1G44770, AT1G44780, AT1G44920,
AT1G44960, AT1G47340, AT1G48200, AT1G48210, AT1G48230, AT1G48450, AT1G48460, AT1G48550, AT1G48560, AT1G48580, AT1G48640, AT1G48950, AT1G49170, AT1G49380, AT1G49610, AT1G50380, AT1G50450, AT1G50510, AT1G51310, AT1G51370, AT1G51380, AT1G51550, AT1G51580, AT1G52220, AT1G52750,
AT1G53080, AT1G53325, AT1G53330, AT1G53760, AT1G53780, AT1G53785, AT1G54310, AT1G54670, AT1G54680, AT1G55090, AT1G55265, AT1G55625, AT1G55630, AT1G55820, AT1G56085, AT1G56130, AT1G56140, AT1G56180, AT1G57540, AT1G57720, AT1G57850, AT1G59885, AT1G60080, AT1G60505, AT1G60525,
AT1G61770, AT1G62181, AT1G62422, AT1G62970, AT1G63110, AT1G63350, AT1G63810, AT1G64583, AT1G64680, AT1G65070, AT1G65080, AT1G65720, AT1G65950, AT1G66900, AT1G67160, AT1G67170, AT1G67300, AT1G67480, AT1G67792, AT1G68140, AT1G68300, AT1G68440, AT1G68568, AT1G68980, AT1G69000,
AT1G69070, AT1G69300, AT1G69350, AT1G70150, AT1G70220, AT1G70581, AT1G70590, AT1G71140, AT1G71350, AT1G71730, AT1G71740, AT1G71850, AT1G71900, AT1G72090, AT1G72130, AT1G72170, AT1G72500, AT1G72530, AT1G72570, AT1G72810, AT1G73320, AT1G73550, AT1G73710, AT1G73875, AT1G73885,
AT1G73940, AT1G74060, AT1G74330, AT1G74448, AT1G74450, AT1G74456, AT1G75200, AT1G75210, AT1G75335, AT1G75370, AT1G75810, AT1G76590, AT1G76728, AT1G77370, AT1G77480, AT1G78265, AT1G78750, AT1G78790, AT1G78840, AT1G78915, AT1G78990, AT1G79075, AT2G01480, AT2G01640, AT2G01810,
AT2G01820, AT2G02400, AT2G02440, AT2G03320, AT2G03380, AT2G03470, AT2G04230, AT2G04235, AT2G04540, AT2G05220, AT2G05760, AT2G05812, AT2G06000, AT2G13550, AT2G14255, AT2G14460, AT2G15630, AT2G16460, AT2G16800, AT2G17020, AT2G17030, AT2G17360, AT2G17630, AT2G17705, AT2G17850,
AT2G17972, AT2G18400, AT2G18410, AT2G18900, AT2G19270, AT2G19280, AT2G19630, AT2G19680, AT2G19730, AT2G20060, AT2G20280, AT2G20330, AT2G20635, AT2G20784, AT2G20820, AT2G20920, AT2G20970, AT2G21290, AT2G21690, AT2G21700, AT2G21720, AT2G21860, AT2G22530, AT2G23070, AT2G23321,
AT2G23348, AT2G23390, AT2G24360, AT2G24395, AT2G25520, AT2G25740, AT2G25800, AT2G26470, AT2G26810, AT2G27480, AT2G27505, AT2G28790, AT2G28920, AT2G29679, AT2G29770, AT2G30362, AT2G31018, AT2G31140, AT2G31981, AT2G32315, AT2G32320, AT2G32415, AT2G33140, AT2G33180, AT2G33760,
AT2G34970, AT2G35040, AT2G35050, AT2G35795, AT2G36240, AT2G36430, AT2G37110, AT2G37310, AT2G37320, AT2G37362, AT2G37510, AT2G38430, AT2G38480, AT2G38680, AT2G39000, AT2G39020, AT2G39300, AT2G39805, AT2G40010, AT2G40020, AT2G40095, AT2G40430, AT2G40520, AT2G40760, AT2G41190,
AT2G41650, AT2G41760, AT2G41830, AT2G42230, AT2G42240, AT2G42450, AT2G42650, AT2G42720, AT2G42920, AT2G43120, AT2G43140, AT2G43235, AT2G43370, AT2G43460, AT2G43690, AT2G43720, AT2G43760, AT2G43800, AT2G44195, AT2G44198, AT2G44200, AT2G44255, AT2G44525, AT2G44660, AT2G44730,
AT2G44735, AT2G44770, AT2G44820, AT2G44860, AT2G45290, AT2G45530, AT2G45685, AT2G46160, AT2G46230, AT2G46420, AT2G46900, AT2G47115, AT3G01060, AT3G01313, AT3G01316, AT3G01790, AT3G01800, AT3G01820, AT3G01920, AT3G01930, AT3G02080, AT3G02420, AT3G02650, AT3G02760, AT3G02790,
AT3G03010, AT3G03020, AT3G03100, AT3G03150, AT3G03160, AT3G03610, AT3G04160, AT3G04350, AT3G04600, AT3G04780, AT3G04850, AT3G04854, AT3G04890, AT3G05250, AT3G05350, AT3G05510, AT3G05570, AT3G06150, AT3G06470, AT3G06520, AT3G07030, AT3G07055, AT3G07215, AT3G07300, AT3G07760,
AT3G08520, AT3G08910, AT3G09410, AT3G09430, AT3G09580, AT3G09630, AT3G09720, AT3G09730, AT3G09750, AT3G09890, AT3G10030, AT3G10060, AT3G10610, AT3G10680, AT3G11100, AT3G11450, AT3G11460, AT3G11470, AT3G11800, AT3G12260, AT3G12385, AT3G12390, AT3G12502, AT3G12760, AT3G12835,
AT3G12870, AT3G12880, AT3G13175, AT3G13223, AT3G13225, AT3G13275, AT3G13277, AT3G13500, AT3G13740, AT3G14120, AT3G14920, AT3G15010, AT3G15260, AT3G15280, AT3G15290, AT3G15351, AT3G15356, AT3G15534, AT3G15670, AT3G16990, AT3G17620, AT3G17626, AT3G18190, AT3G18230, AT3G18295,
AT3G19360, AT3G19520, AT3G19630, AT3G19740, AT3G21295, AT3G21790, AT3G22100, AT3G22180, AT3G22980, AT3G23620, AT3G23940, AT3G24040, AT3G24190, AT3G24506, AT3G24860, AT3G25210, AT3G25430, AT3G25577, AT3G25660, AT3G25716, AT3G25805, AT3G26147, AT3G26430, AT3G26580, AT3G26630,
AT3G26700, AT3G26890, AT3G26920, AT3G27500, AT3G27770, AT3G27865, AT3G29305, AT3G29310, AT3G42630, AT3G44010, AT3G44190, AT3G44370, AT3G44430, AT3G45040, AT3G45050, AT3G45740, AT3G45770, AT3G46450, AT3G46750, AT3G47610, AT3G47630, AT3G47830, AT3G48460, AT3G48490, AT3G48660,
AT3G48800, AT3G48810, AT3G49100, AT3G49410, AT3G49910, AT3G50140, AT3G50230, AT3G50790, AT3G50800, AT3G50825, AT3G51180, AT3G51250, AT3G51265, AT3G51270, AT3G51320, AT3G51325, AT3G51580, AT3G51980, AT3G52130, AT3G52360, AT3G52860, AT3G52960, AT3G53440, AT3G53580, AT3G54000,
AT3G54250, AT3G55160, AT3G55780, AT3G56120, AT3G56130, AT3G56300, AT3G56830, AT3G57440, AT3G57460, AT3G57570, AT3G57630, AT3G58020, AT3G58090, AT3G58110, AT3G58140, AT3G58450, AT3G58600, AT3G58660, AT3G59068, AT3G59640, AT3G60300, AT3G60440, AT3G60480, AT3G60960, AT3G60980,
AT3G61010, AT3G61080, AT3G61100, AT3G61105, AT3G61160, AT3G61260, AT3G61790, AT3G62120, AT3G62200, AT3G62360, AT3G62370, AT3G62422, AT3G62620, AT3G62710, AT3G62810, AT3G63380, AT3G63390, AT3G63400, AT4G00585, AT4G00893, AT4G00895, AT4G01023, AT4G01400, AT4G01865, AT4G02820,
AT4G02940, AT4G03175, AT4G04614, AT4G04925, AT4G05460, AT4G09580, AT4G10740, AT4G10750, AT4G10800, AT4G11300, AT4G11355, AT4G12005, AT4G12010, AT4G13110, AT4G13500, AT4G13710, AT4G13720, AT4G14145, AT4G14310, AT4G14805, AT4G14820, AT4G14920, AT4G15010, AT4G15020, AT4G15030,
AT4G15730, AT4G15830, AT4G15955, AT4G16510, AT4G17085, AT4G17760, AT4G18460, AT4G18465, AT4G18580, AT4G18590, AT4G19130, AT4G19150, AT4G19390, AT4G19865, AT4G19985, AT4G20030, AT4G21300, AT4G21720, AT4G22120, AT4G23103, AT4G23330, AT4G23930, AT4G24050, AT4G25070, AT4G25210,
AT4G25386, AT4G25390, AT4G25680, AT4G25710, AT4G25719, AT4G26120, AT4G26480, AT4G26555, AT4G27050, AT4G27090, AT4G27100, AT4G27852, AT4G27870, AT4G28005, AT4G28010, AT4G28020, AT4G28180, AT4G28430, AT4G29120, AT4G29410, AT4G29415, AT4G29700, AT4G30150, AT4G30680, AT4G30780,
AT4G30990, AT4G32960, AT4G33060, AT4G33355, AT4G33467, AT4G33905, AT4G34090, AT4G34910, AT4G35295, AT4G35380, AT4G35730, AT4G35850, AT4G35987, AT4G36000, AT4G36050, AT4G36550, AT4G36808, AT4G37190, AT4G37380, AT4G38225, AT4G38490, AT4G39150, AT4G39404, AT4G39600, AT4G39838,
AT4G40050, AT5G01010, AT5G01175, AT5G01350, AT5G01445, AT5G01670, AT5G01710, AT5G01712, AT5G01881, AT5G01910, AT5G01940, AT5G02220, AT5G02280, AT5G02450, AT5G02815, AT5G02850, AT5G02870, AT5G02950, AT5G03100, AT5G03350, AT5G03870, AT5G04047, AT5G04050, AT5G04520, AT5G04670,
AT5G04885, AT5G05330, AT5G05510, AT5G05520, AT5G05550, AT5G05965, AT5G06120, AT5G06280, AT5G06330, AT5G06350, AT5G06360, AT5G06670, AT5G07135, AT5G07140, AT5G07890, AT5G07900, AT5G07980, AT5G08110, AT5G08415, AT5G08420, AT5G09380, AT5G09390, AT5G09445, AT5G09540, AT5G09655,
AT5G10625, AT5G10920, AT5G11310, AT5G11330, AT5G11340, AT5G11430, AT5G11760, AT5G11960, AT5G12190, AT5G12850, AT5G13590, AT5G13760, AT5G14011, AT5G14030, AT5G14050, AT5G14080, AT5G14600, AT5G14850, AT5G15175, AT5G15220, AT5G15300, AT5G15870, AT5G16220, AT5G16235, AT5G16420,
AT5G16860, AT5G17000, AT5G17270, AT5G17360, AT5G17370, AT5G17847, AT5G18040, AT5G18200, AT5G18661, AT5G18790, AT5G18800, AT5G19025, AT5G19050, AT5G19300, AT5G19900, AT5G19950, AT5G19960, AT5G20190, AT5G20740, AT5G20790, AT5G22340, AT5G22730, AT5G23130, AT5G23535, AT5G23700,
AT5G24130, AT5G24450, AT5G24593, AT5G25070, AT5G25080, AT5G25752, AT5G25754, AT5G26180, AT5G26731, AT5G27390, AT5G27650, AT5G27730, AT5G27970, AT5G28262, AT5G32450, AT5G35100, AT5G38220, AT5G38520, AT5G38650, AT5G38990, AT5G40460, AT5G40490, AT5G40500, AT5G40520, AT5G40530,
AT5G40660, AT5G40670, AT5G41100, AT5G41170, AT5G41265, AT5G41270, AT5G41640, AT5G41650, AT5G42440, AT5G42770, AT5G42950, AT5G43245, AT5G44230, AT5G44450, AT5G44710, AT5G45490, AT5G45700, AT5G47030, AT5G47090, AT5G47930, AT5G48040, AT5G48200, AT5G48240, AT5G48530, AT5G48830,
AT5G48835, AT5G49040, AT5G49900, AT5G50230, AT5G51110, AT5G51740, AT5G52070, AT5G52380, AT5G53070, AT5G53340, AT5G53440, AT5G53850, AT5G54860, AT5G55220, AT5G55580, AT5G55855, AT5G56140, AT5G56460, AT5G56940, AT5G57290, AT5G57345, AT5G57567, AT5G57890, AT5G58020, AT5G58160,
AT5G58370, AT5G58410, AT5G58450, AT5G58480, AT5G59020, AT5G59060, AT5G59070, AT5G59850, AT5G59945, AT5G60000, AT5G60030, AT5G60700, AT5G60963, AT5G61170, AT5G61880, AT5G62580, AT5G62840, AT5G62950, AT5G63000, AT5G63010, AT5G63080, AT5G63085, AT5G63290, AT5G63300, AT5G63440,
AT5G63520, AT5G64400, AT5G64710, AT5G64730, AT5G65120, AT5G65207, AT5G65400, AT5G65445, AT5G65575, AT5G65615, AT5G65880, AT5G66080, AT5G66240, AT5G66540, AT5G66860, AT5G67170, AT5G67200, AT5G67220, AT5G67411, ATGRIP, ATKRS-1, ATL43, ATL63, ATMRK1, ATP-PRT2,
ATRZ-1A, ATS1, AtSPO22, ATSUV3, ATXR2, ATZW10, AUG2, BAG4, BAG6, BAM7, BAS1, BEH4, BETA-OHASE 1, BGLU46, bHLH11, BIO1, BIO2, BIOF, BLOS1, BPM4, BRU6, BRXL1, BZIP53, BZIP60, BZIP61,
c-NAD-MDH1, CAB1, Cand6, CaS, CAT5, CBL3, CCC1, CDF1, CDPK6, CDSP32, CER9, CESA2, CFIM-25, CFM2, CH1, cICDH, CID8, CINV1, CIPK17, CIPK4, CIPK7, CIPK9, CKA3, CKB2, CKS,
CLE40, CLPX, CML37, CNGC6, CNX3, CPB, cpHsc70-2, CPK5, CPSF73-II, CR4, CRF1, CRF6, CRK24, CSDP1, CSLE1, CSP3, CSR1, CUL1, CW7, CXE13, CXIP1, CYCP1;1, CYCP4;1, CYP71B21, CYP94B3,
CYP97A3, DAA1, DBP1, DBR1, DEG15, DEG2, DI21, DIT2.1, DL1E, DMS11, DOT2, DPMS1, DRB4, DRM2, DRT102, E1 ALPHA, EC1.5, ECR1, EDA12, EDA9, EIF2, EIF3E, EIP9, ELC, ELF4,
ELF7, ELO3, ELP2, emb1513, EMB1789, emb1974, emb2411, EMB2421, EMB25, emb2734, emb2737, emb2742, EMB2752, EMB2762, EMB3143, EMB3147, EMB93, EMP1, ENO1, ENODL16, ENODL7, ERF10, ERL2, ERO2, ESP1,
ETP1, ETR1, EX2, EXO70D3, EXO84B, EXP3, EYE, FAMT, FBA4, FBH4, FBS4, FC1, FDM3, FEI1, FER3, Fes1C, FHA2, FHIT, FHY1, FLA16, FLA20, FMO GS-OX5, FP6, FRA1, FRI,
FRL1, FRO3, FRS1, FRS5, FTRA2, FtsHi1, FUS5, FZF, G6PD5, GAF1, GBF2, GCH, GDPD5, GEM, GFA2, GH9B18, GIF3, GIP1, GLCAK, GLN1.3, GLU2, GLY2, GPAT6, GPT2, GRP23,
GSL05, GSTU13, HAM2, HB20, HBP1, HCEF1, HDA15, HDA9, HEN2, HIS1-3, HIT1, HIT3, HMGB2, HMGB5, HO4, HSFA3, HUA2, HVA22B, HVA22H, HVA22K, HY2, HY5, IAR1, ICDH, IDH-V,
IMD2, IMS1, INDH, INO80, IPP2, IRX14-L, IRX9-L, ISPF, JAZ8, KDTA, KMS2, LACS6, LBD11, LBD4, LBD41, LCBK1, LCL1, LCV1, LEJ1, LFR, LGT9, LHB1B1, Lhca6, LHCB4.2, LHCB6,
LOH1, LPA1, LPD1, LPPbeta, LSF1, LSMT-L, LTPG1, LWD2, LYK5, MAML-4, MAP18, MAP1D, MAPR3, MED22B, MED6, MED9, MEE12, MEE15, MEF19, MEF29, MEKK1, MGDC, MGP3, MGT4, MGT7,
Mik, MIR165a, MIR414, MIR472, MIR777, MIR823, MIR848, MORF6, MSR2, MSRA5, MST1, mtACP2, mtLPD2, MTP11, MYB122, MYB77, MYC3, NAC004, NAC019, NAF1, NAGK, NAP7, NBP35, NDB2, NDL1,
NDP1, NET3A, NF-YB11, NF-YB13, NF-YC1, NF-YC11, NFXL2, NHL25, NIC2, NIT4, NMNAT, NOF1, NOXY38, NPX1, NRAMP1, NRAMP6, NRPA2, NRPB2, NRPC2, NSN1, NTRA, NTRC, NUDX1, NUDX25, OCT3,
OGG1, OMR1, OPT4, ORA59, ORC5, ORP1A, ORTHL, OTC, OTLD1, OTP43, OTP51, OVA1, PAB4, PABN1, PAP15, PAT1, PCB2, PD1, PDCB5, PDE320, PDIL5-1, PEP, PEX11E, PEX19-2, PFK2,
PFK6, PFL, PGPS2, PGSIP6, PGY1, PHB2, PHT3;1, PHT3;2, PIA1, PIMT2, PIPK11, PIRL2, PLC2, PLS, PMR5, PNM1, POR C, PP2-A15, PP2-A7, PP2-B1, PPa4, PQL3, PRA1.B2, PRA1.E, PRA1.G1,
PRHA, PRMT10, PRMT1A, PRMT3, PRORP2, PRT1, PSAH2, PSAO, PSB28, PTP1, PUB23, PUB24, PUB49, PUM1, PUX5, RAB1C, RABA1g, RAD23C, RAD54, RAE1, RALF23, RAN3, RANGAP1, RAP2.7, RAP2.9,
RARE1, RBL2, RBP45A, RBP45B, RCY1, REV3, REV7, RH1, RHA1B, RHB1A, RHC2A, RHL2, RIBA2, RIE1, RIN1, RIPK, RLK, RLK4, RLP16, RLP31, RLP50, RLP51, RMA3, ROS3, RPB5E,
RPI2, RPL23AA, RPL24, RPL24A, RPL27AB, RPS10B, RPS14, rps15ab, RPS15AD, RPS2, RPS28, RPS6, RPSAb, RPT5B, RRG, RS27A, RS2Z32, RS31a, RUS6, RWA4, SAR1, SAR3, SAUR21, SC35, SCAR2,
scpl50, SD3, SDG20, SDH2-3, SDHAF2, SDN2, SECE1, SETH3, SHOT1, SIB1, SIGC, SINAT2, SIP2, SIR, SK2, SK20, SK21, SKIP5, smB, SMO1-2, SMO2-2, SNM1, SNRK2.3, SNX2b, SOS4,
SOS5, SOX, SPHK2, SPR1, STN8, STR16, STV1, SULA, SUVH3, SVR3, SWAP70, SWC2, SWI3C, SYN1, SYP121, TAF12, TAFII15, TBL1, TBL30, TDP1, TERT, TET4, TEX1, TGH, THO5,
THY-2, Tic20-I, TIC21, TIF3B1, TIM13, TIM23-1, TIM44-1, TLP11, TOC64-V, TOC75-III, TOC75-IV, TOM20-2, TOP3A, TRFL5, TRM11, TSC10B, ty2, UBC32, UBP17, UBP7, UCC2, UCH1, UCNL, UDG4, UGD1,
UGT71C3, UGT85A4, UKL3, ULT1, UMAMIT40, UMAMIT42, UNE2, UP6, UPL1, UTR1, VIP3, VRN5, WIN1, WPP1, WRKY15, WRKY19, WRKY26, WRKY45, WTF9, WYR, XDH2, XRN2, XXT4, Y14, YLMG2

Regulon: AT4G18450 targets
